7-cyano-7-deazaguanine biosynthesis in Agrobacterium deltaense NCPPB 1641

Class: Purine metabolism. Proteins placed by automatic annotation (unreviewed entries).

Member: 6-carboxytetrahydropterin synthase (EC 4.1.2.50). Genes: AGR7A_Lc130014 (A0A1S7U1F8)
  7,8-dihydroneopterin 3'-triphosphate + H2O = 6-carboxy-5,6,7,8-tetrahydropterin + triphosphate + acetaldehyde + 2 H(+) [RHEA:27966]
Member: 7-carboxy-7-deazaguanine synthase (EC 4.3.99.3). Genes: queE (AGR7A_Lc130015, A0A1S7U1L3)
  6-carboxy-5,6,7,8-tetrahydropterin + H(+) = 7-carboxy-7-carbaguanine + NH4(+) [RHEA:27974]
Member: 7-cyano-7-deazaguanine synthase (EC 6.3.4.20). Genes: queC (AGR7A_Lc130013, A0A1S7U1Y1)
  7-carboxy-7-carbaguanine + NH4(+) + 2 ATP = 7-cyano-7-carbaguanine + 2 AMP + 2 diphosphate + 2 H(+) [RHEA:27982]
